Organism: Eragrostis curvula
Source: MapMan bin assignment (PLAZA 5.0)

Component (1):
EJB05_45142

E2 component Ubc7/13/14 (3):
EJB05_56123, EJB05_35875, EJB05_18708

Adaptor component HRD3 (2):
EJB05_07282, EJB05_07281

Substrate recruitment component OS9 (1):
EJB05_41692

Plant-specific component EBS7 (1):
EJB05_39378

Plant-specific component PAWH (1):
EJB05_04540

MapMan bin: Protein homeostasis > ubiquitin-proteasome system > membrane-associated protein degradation > ER-associated protein degradation (ERAD) > HRD1 E3 ubiquitin ligase complex
Identifier: 19.2.4.2.1
Parent bin: Protein homeostasis > ubiquitin-proteasome system > membrane-associated protein degradation > ER-associated protein degradation (ERAD)
Child terms with annotated genes: Protein homeostasis > ubiquitin-proteasome system > membrane-associated protein degradation > ER-associated protein degradation (ERAD) > HRD1 E3 ubiquitin ligase complex > E3 ubiquitin ligase component HRD1 (1); Protein homeostasis > ubiquitin-proteasome system > membrane-associated protein degradation > ER-associated protein degradation (ERAD) > HRD1 E3 ubiquitin ligase complex > E2 ubiquitin-conjugating component Ubc7/13/14 (3); Protein homeostasis > ubiquitin-proteasome system > membrane-associated protein degradation > ER-associated protein degradation (ERAD) > HRD1 E3 ubiquitin ligase complex > adaptor protein component HRD3 (2); Protein homeostasis > ubiquitin-proteasome system > membrane-associated protein degradation > ER-associated protein degradation (ERAD) > HRD1 E3 ubiquitin ligase complex > substrate recruitment component OS9 (1); Protein homeostasis > ubiquitin-proteasome system > membrane-associated protein degradation > ER-associated protein degradation (ERAD) > HRD1 E3 ubiquitin ligase complex > associated plant-specific component EBS7 (1); Protein homeostasis > ubiquitin-proteasome system > membrane-associated protein degradation > ER-associated protein degradation (ERAD) > HRD1 E3 ubiquitin ligase complex > associated plant-specific component PAWH (1)
